One subsystem of EMBL GEMs Isoptericola variabilis JZ7, a genome-scale metabolic model of Isoptericola variabilis JZ7: 32 reactions and 24 genes.
The model file names no subsystems; reactions are grouped by the subsystem or pathway that their identifiers have in BiGG, VMH, KEGG or MetaCyc, so a group may be only a fragment of its pathway.

1. 4 aminobutyrate reversible transport in via proton symport
   4-Aminobutanoate [extracellular space] + H+ [extracellular space] <-> 4-Aminobutanoate [cytosol] + H+ [cytosol]
   Genes: WP_084818142.1

2. Acetaldehyde reversible transport
   Acetaldehyde [extracellular space] <-> Acetaldehyde [cytosol]
   Genes: none (spontaneous)

3. L alanine reversible transport via proton symport
   L-Alanine [extracellular space] + H+ [extracellular space] <-> L-Alanine [cytosol] + H+ [cytosol]
   Genes: WP_069983551.1 or WP_069983736.1

4. Alanine-Sodium symporter
   L-Alanine [extracellular space] + Sodium [extracellular space] -> L-Alanine [cytosol] + Sodium [cytosol]
   Genes: WP_069983551.1

5. D arabinose reversible transport
   D Arabinose [extracellular space] <-> D Arabinose [cytosol]

6. L arganine reversible transport via proton symport
   L-Arginine [extracellular space] + H+ [extracellular space] -> L-Arginine [cytosol] + H+ [cytosol]
   Genes: WP_084817970.1

7. ARGtiDF
   L-Arginine [extracellular space] <-> L-Arginine [cytosol]
   Genes: WP_069983562.1

8. Benzoate transport (diffusion)
   Benzoate [extracellular space] <-> Benzoate [cytosol]
   Genes: none (spontaneous)

9. Lysine/Cadaverine antiporter
   1,5-Diaminopentane [cytosol] + H+ [extracellular space] + L-Lysine [extracellular space] -> H+ [cytosol] + L-Lysine [cytosol] + 1,5-Diaminopentane [extracellular space]

10. LYStiDF
   L-Lysine [extracellular space] <-> L-Lysine [cytosol]
   Genes: WP_069983562.1

11. Choline transport via proton symport
   Choline [extracellular space] + H+ [extracellular space] <-> Choline [cytosol] + H+ [cytosol]

12. CO2 transporter via diffusion
   CO2 [extracellular space] <-> CO2 [cytosol]
   Genes: none (spontaneous)

13. D lactate transport via proton symport
   H+ [extracellular space] + D-Lactate [extracellular space] <-> H+ [cytosol] + D-Lactate [cytosol]

14. Deoxyribose transport via ABC system
   ATP [cytosol] + H2O [cytosol] + Deoxyribose [extracellular space] -> ADP [cytosol] + H+ [cytosol] + Phosphate [cytosol] + Deoxyribose [cytosol]
   Genes: WP_069982586.1 and WP_069982591.1 and WP_069982666.1 and WP_084818133.1

15. Ethanolamine transport via diffusion  extracellular
   Ethanolamine [extracellular space] <-> Ethanolamine [cytosol]

16. Glycerol transport via channel
   Glycerol [cytosol] <-> Glycerol [extracellular space]
   Genes: WP_084817943.1

17. Glycine reversible transport via proton symport
   Glycine [extracellular space] + H+ [extracellular space] <-> Glycine [cytosol] + H+ [cytosol]
   Genes: WP_069983551.1

18. Guanine reversible transport via proton symport
   Guanine [extracellular space] + H+ [extracellular space] -> Guanine [cytosol] + H+ [cytosol]
   Genes: WP_069982828.1

19. H2O transport via diffusion
   H2O [extracellular space] <-> H2O [cytosol]
   Genes: WP_084817910.1 (can also be spontaneous)

20. H2St
   Hydrogen sulfide [extracellular space] <-> Hydrogen sulfide [cytosol]
   Genes: none (spontaneous)

21. Hypoxanthine reversible transport via proton symport
   H+ [extracellular space] + Hypoxanthine [extracellular space] -> H+ [cytosol] + Hypoxanthine [cytosol]
   Genes: WP_069982828.1

22. Potassium reversible transport  via proton symport
   H+ [extracellular space] + Potassium [extracellular space] -> H+ [cytosol] + Potassium [cytosol]
   Genes: WP_069982609.1 or (WP_069982609.1 and WP_084817847.1)

23. Lactose transport via proton symport
   H+ [extracellular space] + Lactose [extracellular space] <-> H+ [cytosol] + Lactose [cytosol]
   Genes: WP_084817783.1

24. Sodium proton antiporter  HNA is 11
   Sodium [cytosol] + H+ [extracellular space] -> H+ [cytosol] + Sodium [extracellular space]
   Genes: WP_069982870.1 or WP_069983388.1 or WP_069983490.1 or WP_069983491.1 or WP_069983492.1 or WP_069983493.1

25. Sodium proton antiporter (H:NA is 1.5)
   2 Sodium [cytosol] + 3 H+ [extracellular space] -> 3 H+ [cytosol] + 2 Sodium [extracellular space]
   Genes: WP_069983388.1

26. Ammonia reversible transport
   Ammonium [extracellular space] <-> Ammonium [cytosol]
   Genes: WP_069984560.1 (can also be spontaneous)

27. Nmntp
   H+ [extracellular space] + NMN [extracellular space] -> H+ [cytosol] + NMN [cytosol]

28. O2 transport  diffusion
   O2 [extracellular space] <-> O2 [cytosol]
   Genes: none (spontaneous)

29. Ornithine transport via diffusion
   Ornithine [extracellular space] <-> Ornithine [cytosol]
   Genes: WP_069983562.1

30. Pantothenate reversible transport via proton symport
   H+ [extracellular space] + (R)-Pantothenate [extracellular space] <-> H+ [cytosol] + (R)-Pantothenate [cytosol]
   Genes: WP_084817858.1

31. L proline reversible transport via proton symport
   H+ [extracellular space] + L-Proline [extracellular space] <-> H+ [cytosol] + L-Proline [cytosol]
   Genes: WP_069984803.1

32. Thiamine transport in via proton symport
   H+ [extracellular space] + Thiamin [extracellular space] -> H+ [cytosol] + Thiamin [cytosol]

Genes: WP_084818142.1, WP_069983551.1, WP_069983736.1, WP_084817970.1, WP_069983562.1, WP_069982586.1, WP_069982591.1, WP_069982666.1, WP_084818133.1, WP_084817943.1, WP_069982828.1, WP_084817910.1, WP_069982609.1, WP_084817847.1, WP_084817783.1, WP_069982870.1, WP_069983388.1, WP_069983490.1, WP_069983491.1, WP_069983492.1, WP_069983493.1, WP_069984560.1, WP_084817858.1, WP_069984803.1

Subsystem: Transport, extracellular